Glycine and Serine Metabolism in Promicromonospora sukumoe 327MFSha3 1
Subsystem of EMBL GEMs Promicromonospora sukumoe 327MFSha3 1, a genome-scale metabolic model of Promicromonospora sukumoe 327MFSha3 1. It holds 9 reactions and 13 genes.
The model file names no subsystems; reactions are grouped by the subsystem or pathway that their identifiers have in BiGG, VMH, KEGG or MetaCyc, so a group may be only a fragment of its pathway.

- NADP+ + D-Serine <-> 2-Aminomalonate semialdehyde + H+ + NADPH in the cytosol. D-serine dehydrogenase, encoded by WP_020016896.1.
- NADP+ + L-Serine <-> 2-Aminomalonate semialdehyde + H+ + NADPH in the cytosol. L-serine dehydrogenase (EC 1.1.1.276), encoded by WP_020016896.1.
- ATP + (R)-Glycerate -> D-Glycerate 2-phosphate + ADP + H+ in the cytosol. Glycerate kinase (EC 2.7.1.31), encoded by WP_020017002.1.
- 3-Phospho-D-glycerate + NAD+ -> 3-Phosphohydroxypyruvate + H+ + NADH in the cytosol. Phosphoglycerate dehydrogenase (EC 1.1.1.95), encoded by WP_020014917.1 or WP_020015225.1 or WP_020015908.1 or WP_033327492.1.
- 3-Phosphohydroxypyruvate + L-Glutamate -> 2-Oxoglutarate + O-Phospho-L-serine in the cytosol. Phosphoserine transaminase (EC 2.6.1.52), encoded by WP_026366016.1.
- H2O + O-Phospho-L-serine -> Phosphate + L-Serine in the cytosol. Phosphoserine phosphatase (L-serine) (EC 3.1.3.3), encoded by WP_020013106.1 or WP_020016006.1.
- L-Serine + 5,6,7,8-Tetrahydrofolate <-> Glycine + H2O + 5,10-Methylenetetrahydrofolate in the cytosol. Glycine hydroxymethyltransferase, reversible (EC 2.1.2.1), encoded by WP_020016298.1.
- L-Serine -> Ammonium + Pyruvate in the cytosol. L-serine deaminase (EC 4.3.1.19), encoded by WP_020015274.1 or WP_084468363.1.
- NAD+ + L-Threonine -> L-2-Amino-3-oxobutanoate + H+ + NADH in the cytosol. L-threonine dehydrogenase (EC 1.1.1.103), encoded by WP_026365517.1.

Genes: WP_020016896.1, WP_020016298.1, WP_020017002.1, WP_020014917.1, WP_020015225.1, WP_020015908.1, WP_033327492.1, WP_026366016.1, WP_020013106.1, WP_020016006.1, WP_020015274.1, WP_084468363.1, WP_026365517.1